# Protein biosynthesis > aminoacyl-tRNA synthetase activities > tryptophan-tRNA ligase

Organism: Setaria viridis
Source: MapMan bin assignment (PLAZA 5.0)

Genes assigned to this bin (2):
- LOC117859108 (tryptophan--tRNA ligase, chloroplastic/mitochondrial)
- LOC117851006 (tryptophan--tRNA ligase, cytoplasmic)

Identifier: 17.2.20
Parent bin: Protein biosynthesis > aminoacyl-tRNA synthetase activities
